One subsystem of Gut microbiome atlas model msp_2054, a genome-scale metabolic model of unclassified Ruminococcaceae (metagenomic species pangenome msp_2054): 5 reactions.
The model file names no subsystems; reactions are grouped by the subsystem or pathway that their identifiers have in BiGG, VMH, KEGG or MetaCyc, so a group may be only a fragment of its pathway.

1. L-Tryptophan:oxygen 2-oxidoreductase(decarboxylating), EC 1.13.12.3
   O2 + L-Tryptophan => H2O + CO2 + Indole-3-acetamide  (cytosol)

2. Indole-3-acetamide amidohydrolase, EC 3.5.1.4
   H2O + Indole-3-acetamide => NH3 + Indoleacetate  (cytosol)

3. N-Formylanthranilate amidohydrolase, EC 3.5.1.9
   H2O + Formylanthranilate <=> Formate + H+ + Anthranilate  (cytosol)

4. N-Formyl-L-kynurenine amidohydrolase, EC 3.5.1.9
   H2O + N-Formylkynurenine <=> Formate + H+ + L-Kynurenine  (cytosol)

5. Aryl-formylamine amidohydrolase, EC 3.5.1.9
   H2O + 5-Hydroxy-N-formylkynurenine <=> Formate + H+ + 5-Hydroxykynurenine  (cytosol)

Subsystem: Tryptophan metabolism